Gluconeogenesis in Haematobacter massiliensis

Class: Carbohydrate biosynthesis. Proteins placed by automatic annotation (unreviewed entries).

Member: glucose-6-phosphate isomerase (EC 5.3.1.9). Genes: pgi (CN97_07290, A0A086YD53)
  alpha-D-glucose 6-phosphate = beta-D-fructose 6-phosphate [RHEA:11816]
Member: triose-phosphate isomerase (EC 5.3.1.1). Genes: tpiA (CN97_07515, A0A086XVC9)
  D-glyceraldehyde 3-phosphate = dihydroxyacetone phosphate [RHEA:18585]
Member: phosphoenolpyruvate carboxykinase (ATP) (EC 4.1.1.49). Genes: pckA (CN97_11705, A0A086Y7L2)
  oxaloacetate + ATP = phosphoenolpyruvate + ADP + CO2 [RHEA:18617]
Member: pyruvate carboxylase (EC 6.4.1.1). Genes: CN97_13210 (A0A086Y8A4)
  hydrogencarbonate + pyruvate + ATP = oxaloacetate + ADP + phosphate + H(+) [RHEA:20844]
